Peptidyl-diphthamide biosynthesis in Fusarium heterosporum

Class: Protein modification. Proteins placed by automatic annotation (unreviewed entries).

Member: 2-(3-amino-3-carboxypropyl)histidine synthase (EC 2.5.1.108). Genes: FHETE_4249 (A0A8H5TK80)
  L-histidyl-[translation elongation factor 2] + S-adenosyl-L-methionine = 2-[(3S)-amino-3-carboxypropyl]-L-histidyl-[translation elongation factor 2] + S-methyl-5'-thioadenosine + H(+) [RHEA:36783]
Member: diphthine methyl ester synthase (EC 2.1.1.314). Genes: FHETE_4309 (A0A8H5WST0)
  2-[(3S)-amino-3-carboxypropyl]-L-histidyl-[translation elongation factor 2] + 4 S-adenosyl-L-methionine = diphthine methyl ester-[translation elongation factor 2] + 4 S-adenosyl-L-homocysteine + 3 H(+) [RHEA:42652]
Member. Genes: FHETE_7498 (A0A8H5WHZ6)
  [3Fe-4S](1+)-[protein] + Fe(2+)-[Dph3] = [3Fe-4S](0)-[protein] + Fe(3+)-[Dph3] [RHEA:71235]
  2 [3Fe-4S](0)-[protein] + 2 Fe(2+)-[Dph3] + NADH = 2 [4Fe-4S](1+)-[protein] + 2 [Dph3] + NAD(+) + H(+) [RHEA:71239]
Other members. Genes: FHETE_6749 (A0A8H5WP16)
